Organism: Prasinoderma coloniale
Source: MapMan bin assignment (PLAZA 5.0)

Basal factor (1):
PRCOL_00004831

Termination factor (1):
PRCOL_00005270

MapMan bin: RNA biosynthesis > RNA polymerase I-dependent transcription
Identifier: 15.2
Parent bin: RNA biosynthesis
Child terms with annotated genes: RNA biosynthesis > RNA polymerase I-dependent transcription > basal transcription factor (TFIa/RRN3) (1); RNA biosynthesis > RNA polymerase I-dependent transcription > transcription termination factor (TTF1) (1)
